Alcoholism - Nomascus leucogenys (northern white-cheeked gibbon)
KEGG pathway nle05034
Organism: Nomascus leucogenys (northern white-cheeked gibbon) (Eukaryotes > Animals > Mammals > Primates)
The steps and any description are KEGG's general ones. This genome's genes are matched to them by orthology.
Class: Human Diseases > Substance dependence

Interactions and regulation (reference wiring, genes placed by orthology)
- Ethanol inhibits GRIN1 group (GRIN1, GRIN2A, GRIN2B, GRIN2D, GRIN3A, GRIN3B, 100607001 [GRIN2C], 115838268 [GRIN2C]).
- HDAC1 group (HDAC1, HDAC2, HDAC3, HDAC4, HDAC5, HDAC6, HDAC7, HDAC8, HDAC9, HDAC10, HDAC11) binds the complex of 100582700 [H2A] group (100582700 [H2A], 100585611 [H2A], 100585797 [H2A], 100586992 [H2A], 100587000 [H2A], 100588416 [H2A], 100589309 [H2A], 100591739 [H2A], 100593126 [H2A], 100593228 [H2A], 100593802 [H2A], 100593890 [H2A], 100594276 [H2A], 100595010 [H2A], 100595043 [H2A], 100595527 [H2A], 100595614 [H2A], 100595867 [H2A], 100596044 [H2A], 100598019 [H2A], 115832937 [H2A], 115833249 [H2A], 115837632 [H2A], 115837634 [H2A]) + 100583044 [H2B] group (100583044 [H2B], 100587339 [H2B], 100587536 [H2B], 100587665 [H2B], 100587724 [H2B], 100588750 [H2B], 100591193 [H2B], 100592178 [H2B], 100592640 [H2B], 100593203 [H2B], 100594144 [H2B], 100594586 [H2B], 100595190 [H2B], 100595691 [H2B], 100595959 [H2B], 100597977 [H2B], 100598362 [H2B], 100598671 [H2B], 100600196 [H2B], 100602956 [H2B], 105740194 [H2B], 115837971 [H2B]).
- HAT1 binds the complex of 100588092 [H4] group (100588092 [H4], 100593725 [H4], 100596893 [H4], 100597440 [H4], 115832468 [H4]) + H3-4 group (H3-4, 100579591 [H3], 100583243 [H3], 100586377 [H3], 100586706 [H3], 100588055 [H3], 100591180 [H3], 100592837 [H3], 100592963 [H3], 100593400 [H3], 100593558 [H3], 100593825 [H3], 100596300 [H3], 100596554 [H3], 100597637 [H3], 100598327 [H3], 100599068 [H3], 100599917 [H3], 100600166 [H3], 100603183 [H3], 100604763 [H3], 100605093 [H3], 100607088 [H3], 105737520 [H3], 115832466 [H3], 115833871 [H3], 115835452 [H3], 115837633 [H3]).
- Dopamine activates DRD2 and DRD1.
- DRD2 activates GNAI3 group (GNAI3, GNAI2, GNAI1, GNAO1, GNB1, GNB2, GNB3, GNB4, GNB5, GNG2, GNG3, GNG4, GNG5, GNG7, GNG8, GNG10, GNG11, GNG12, GNG14, GNG13, GNGT1, GNGT2, 100586578 [GNG5], 115834702 [GNG10], 115834220 [GNG13]).
- GNAI3 group activates ADCY5.
- ADCY5 activates 3',5'-Cyclic AMP.
- 3',5'-Cyclic AMP activates PRKACA/PRKACB/PRKACG.
- PRKACA/PRKACB/PRKACG activates CREB1 group (CREB1, ATF2, ATF4, CREB3L3, CREB3L1, CREB3L2, CREB3, CREB3L4, CREB5, ATF6B) by phosphorylation.
- CREB1 group induces expression of CRH, NPY and BDNF.
- BDNF activates NTRK2.
- DRD1 activates GNAS/115830355 [GNAS].
- GNAS/115830355 [GNAS] activates ADCY5.
- Ethanol inhibits SLC29A2/SLC29A1/SLC29A3.
- Adenosine activates ADORA2A/ADORA2B.
- ADORA2A/ADORA2B activates GNAS/115830355 [GNAS].
- SOS1/SOS2 activates HRAS/KRAS/NRAS.
- HRAS/KRAS/NRAS activates ARAF/BRAF/RAF1.
- ARAF/BRAF/RAF1 activates MAP2K1 by phosphorylation.
- MAP2K1 activates MAPK3/MAPK1 by phosphorylation.
- MAPK3/MAPK1 indirectly induces expression of PDYN.
- CALM2 group (CALM2, CALML6, CALML4, CALM1, CALM3, CALML5, CALML3, 100586234 [CALM]) activates CAMKK1/CAMKK2 and HRAS/KRAS/NRAS.
- MAPK3/MAPK1 indirectly activates CREB1 group.
- CREB1 group induces expression of FOSB.
- CAMKK1/CAMKK2 activates CAMK4.
- CAMK4 activates CREB1 group by phosphorylation.
- PKIA inhibits PRKACA/PRKACB/PRKACG.
- PRKACA/PRKACB/PRKACG activates PPP1R1B and GRIN1 group by phosphorylation.
- PPP1R1B inhibits PPP1CB/PPP1CA/PPP1CC.
- PPP1CB/PPP1CA/PPP1CC inhibits GRIN1 group by dephosphorylation.

Genes
- MAOA (100589976): amine oxidase [flavin-containing] A [K00274; EC 1.4.3.4]
- MAOB (100590311): amine oxidase [flavin-containing] B isoform X1 [K00274; EC 1.4.3.4]
- TH (100591963): tyrosine 3-monooxygenase isoform X1 [K00501; EC 1.14.16.2]
- CAMKK1 (100595011): calcium/calmodulin-dependent protein kinase kinase 1 isoform X1 [K00908; EC 2.7.11.17]
- DDC (100597933): aromatic-L-amino-acid decarboxylase isoform X2 [K01593; EC 4.1.1.28, 4.1.1.105]
- CALM2 (100582584): calmodulin-2 [K02183]
- CALML6 (100584686): calmodulin-like protein 6 [K02183]
- 100586234: calmodulin-like [K02183]
- CALML4 (100588287): calmodulin-like protein 4 isoform X1 [K02183]
- CALM1 (100595594): calmodulin-1 [K02183]
- CALM3 (100602246): calmodulin-3 [K02183]
- CALML5 (100603253): calmodulin-like protein 5 [K02183]
- CALML3 (100607765): calmodulin-like protein 3 [K02183]
- HRAS (100595274): GTPase HRas isoform X1 [K02833]
- SOS1 (100590165): son of sevenless homolog 1 isoform X1 [K03099]
- SOS2 (100600495): LOW QUALITY PROTEIN: son of sevenless homolog 2 [K03099]
- DRD1 (100582870): D(1A) dopamine receptor [K04144]
- DRD2 (100589985): D(2) dopamine receptor isoform X1 [K04145]
- ADORA2A (100596960): adenosine receptor A2a [K04266]
- ADORA2B (100600364): adenosine receptor A2b [K04267]
- PRKACA (100579779): cAMP-dependent protein kinase catalytic subunit alpha [K04345; EC 2.7.11.11]
- PRKACB (100583577): cAMP-dependent protein kinase catalytic subunit beta isoform X8 [K04345; EC 2.7.11.11]
- PRKACG (100607741): LOW QUALITY PROTEIN: cAMP-dependent protein kinase catalytic subunit gamma [K04345; EC 2.7.11.11]
- GNG12 (100584569): guanine nucleotide-binding protein G(I)/G(S)/G(O) subunit gamma-12 [K04347]
- GNG14 (115836971): LOW QUALITY PROTEIN: putative guanine nucleotide-binding protein G(I)/G(S)/G(O) subunit gamma-14 [K04347]
- BDNF (100594402): brain-derived neurotrophic factor [K04355]
- NTRK2 (100605330): BDNF/NT-3 growth factors receptor isoform X1 [K04360; EC 2.7.10.1]
- GRB2 (100588468): growth factor receptor-bound protein 2 [K04364]
- BRAF (100582848): serine/threonine-protein kinase B-raf isoform X2 [K04365; EC 2.7.11.1]
- RAF1 (100582599): RAF proto-oncogene serine/threonine-protein kinase isoform X1 [K04366; EC 2.7.11.1]
- MAP2K1 (100579506): dual specificity mitogen-activated protein kinase kinase 1 [K04368; EC 2.7.12.2]
- MAPK3 (100584480): mitogen-activated protein kinase 3 [K04371; EC 2.7.11.24]
- MAPK1 (100600574): mitogen-activated protein kinase 1 [K04371; EC 2.7.11.24]
- ATF4 (100588160): cyclic AMP-dependent transcription factor ATF-4 [K04374]
- ATF2 (100582751): cyclic AMP-dependent transcription factor ATF-2 isoform X1 [K04450]
- GNAO1 (100599912): guanine nucleotide-binding protein G(o) subunit alpha isoform X1 [K04534]
- GNB1 (100583137): guanine nucleotide-binding protein G(I)/G(S)/G(T) subunit beta-1 [K04536]
- GNB2 (100590367): guanine nucleotide-binding protein G(I)/G(S)/G(T) subunit beta-2 isoform X1 [K04537]
- GNB4 (100589215): guanine nucleotide-binding protein subunit beta-4 [K04538]
- GNB5 (100594371): guanine nucleotide-binding protein subunit beta-5 isoform X1 [K04539]
- GNG3 (100579986): guanine nucleotide-binding protein G(I)/G(S)/G(O) subunit gamma-3 [K04540]
- GNG4 (100591313): guanine nucleotide-binding protein G(I)/G(S)/G(O) subunit gamma-4 [K04541]
- 100586578: guanine nucleotide-binding protein G(I)/G(S)/G(O) subunit gamma-5 [K04542]
- GNG5 (115837666): guanine nucleotide-binding protein G(I)/G(S)/G(O) subunit gamma-5 [K04542]
- GNG7 (115830866): guanine nucleotide-binding protein G(I)/G(S)/G(O) subunit gamma-7 [K04543]
- GNG8 (115833531): guanine nucleotide-binding protein G(I)/G(S)/G(O) subunit gamma-8 [K04544]
- GNG10 (100581702): guanine nucleotide-binding protein G(I)/G(S)/G(O) subunit gamma-10 [K04545]
- 115834702: guanine nucleotide-binding protein G(I)/G(S)/G(O) subunit gamma-10-like [K04545]
- GNG11 (100593358): guanine nucleotide-binding protein G(I)/G(S)/G(O) subunit gamma-11 [K04546]
- GNG13 (115831194): guanine nucleotide-binding protein G(I)/G(S)/G(O) subunit gamma-13 [K04547]
- 115834220: guanine nucleotide-binding protein G(I)/G(S)/G(O) subunit gamma-13 [K04547]
- GNGT1 (100592009): guanine nucleotide-binding protein G(T) subunit gamma-T1 [K04548]
- GNGT2 (115833576): guanine nucleotide-binding protein G(I)/G(S)/G(O) subunit gamma-T2 [K04549]
- GNAI3 (100583621): guanine nucleotide-binding protein G(i) subunit alpha [K04630]
- GNAI2 (100588993): guanine nucleotide-binding protein G(i) subunit alpha-2 isoform X1 [K04630]
- GNAI1 (100604896): guanine nucleotide-binding protein G(i) subunit alpha-1 isoform X2 [K04630]
- GNAS (101176289): guanine nucleotide-binding protein G(s) subunit alpha isoform X7 [K04632]
- 115830355: neuroendocrine secretory protein 55 [K04632]
- SLC6A3 (100596846): sodium-dependent dopamine transporter [K05036]
- GRIN1 (100607572): glutamate receptor ionotropic, NMDA 1 isoform X1 [K05208]
- GRIN2A (100584731): glutamate receptor ionotropic, NMDA 2A isoform X1 [K05209]
- GRIN2B (100594244): glutamate receptor ionotropic, NMDA 2B [K05210]
- 100607001: glutamate receptor ionotropic, NMDA 2C [K05211]
- 115838268: glutamate receptor ionotropic, NMDA 2C [K05211]
- GRIN2D (100589972): glutamate receptor ionotropic, NMDA 2D [K05212]
- GRIN3A (100607215): glutamate receptor ionotropic, NMDA 3A [K05213]
- GRIN3B (100600108): glutamate receptor ionotropic, NMDA 3B [K05214]
- NPY (100605680): neuropeptide Y [K05232]
- CRH (100593151): corticotropin-releasing hormone [K05256]
- CAMK4 (100583900): calcium/calmodulin-dependent protein kinase type IV [K05869; EC 2.7.11.17]
- CREB1 (100586647): cyclic AMP-responsive element-binding protein 1 isoform X2 [K05870]
- HDAC1 (100591033): histone deacetylase 1 isoform X3 [K06067; EC 3.5.1.98]
- HDAC2 (100591684): histone deacetylase 2 isoform X1 [K06067; EC 3.5.1.98]
- PPP1CB (100587142): serine/threonine-protein phosphatase PP1-beta catalytic subunit [K06269; EC 3.1.3.16]
- PPP1CA (100603005): serine/threonine-protein phosphatase PP1-alpha catalytic subunit [K06269; EC 3.1.3.16]
- PPP1CC (100605408): serine/threonine-protein phosphatase PP1-gamma catalytic subunit isoform X1 [K06269; EC 3.1.3.16]
- SHC1 (100606068): SHC-transforming protein 1 isoform X1 [K06279]
- CAMKK2 (100590503): calcium/calmodulin-dependent protein kinase kinase 2 isoform X1 [K07359; EC 2.7.11.17]
- GNB3 (100596905): guanine nucleotide-binding protein G(I)/G(S)/G(T) subunit beta-3 [K07825]
- GNG2 (100579945): guanine nucleotide-binding protein G(I)/G(S)/G(O) subunit gamma-2 [K07826]
- KRAS (100593773): GTPase KRas isoform X1 [K07827]
- NRAS (100592103): GTPase NRas [K07828]
- ADCY5 (100580455): adenylate cyclase type 5 isoform X1 [K08045; EC 4.6.1.1]
- SLC18A2 (100586312): synaptic vesicular amine transporter [K08155]
- SLC18A1 (100592997): chromaffin granule amine transporter isoform X1 [K08155]
- ARAF (100595311): serine/threonine-protein kinase A-Raf [K08845; EC 2.7.11.1]
- FOSB (100602702): protein fosB [K09029]
- CREB5 (100600059): cyclic AMP-responsive element-binding protein 5 isoform X1 [K09047]
- CREB3L3 (100592170): cyclic AMP-responsive element-binding protein 3-like protein 3 isoform X1 [K09048]
- CREB3L1 (100594080): cyclic AMP-responsive element-binding protein 3-like protein 1 [K09048]
- CREB3L2 (100595943): cyclic AMP-responsive element-binding protein 3-like protein 2 [K09048]
- CREB3 (100597876): cyclic AMP-responsive element-binding protein 3 [K09048]
- CREB3L4 (100603387): cyclic AMP-responsive element-binding protein 3-like protein 4 isoform X1 [K09048]
- ATF6B (100598020): cyclic AMP-dependent transcription factor ATF-6 beta [K09049]
- 100582700: histone H2A type 1-A [K11251]
- 100585611: core histone macro-H2A.1 isoform X1 [K11251]
- 100585797: core histone macro-H2A.2 [K11251]
- 100586992: histone H2A type 3 [K11251]
- 100587000: histone H2A.Z [K11251]
- 100588416: histone H2A type 1 [K11251]
- 100589309: histone H2A type 1-H [K11251]
- 100591739: histone H2A type 1-C [K11251]
- 100593126: histone H2A type 1 [K11251]
- 100593228: histone H2A.V isoform X2 [K11251]
- 100593802: histone H2B type 1-L [K11251]
- 100593890: histone H2A type 1-D [K11251]
- 100594276: histone H2AX [K11251]
- 100595010: histone H2A type 2-A [K11251]
- 100595043: histone H2A-Bbd type 2\/3 [K11251]
- 100595527: histone H2A type 1-like [K11251]
- 100595614: histone H2A type 1-B\/E [K11251]
- 100595867: histone H2A type 1 [K11251]
- 100596044: histone H2A type 2-C [K11251]
- 100598019: histone H2A type 1 [K11251]
- 115832937: histone H2A.J [K11251]
- 115833249: histone H2A-Bbd type 2\/3 [K11251]
- 115837632: histone H2A type 2-B [K11251]
- 115837634: histone H2A type 2-A [K11251]
- 100583044: histone H2B type 1-A [K11252]
- 100587339: histone H2B type 3-B [K11252]
- 100587536: histone H2B type 1-K [K11252]
- 100587665: histone H2B type 3-A-like [K11252]
- 100587724: histone H2B type 1-B [K11252]
- 100588750: histone H2B type 1-J [K11252]
- 100591193: histone H2B type 1 [K11252]
- 100592178: histone H2B type 2-F isoform X1 [K11252]
- 100592640: histone H2B type 1-M [K11252]
- 100593203: histone H2B type 1 [K11252]
- 100594144: histone H2B type 1-M [K11252]
- 100594586: histone H2B type 1 [K11252]
- 100595190: histone H2B type 1-N [K11252]
- 100595691: histone H2B type 2-E [K11252]
- 100595959: histone H2B type 1-N [K11252]
- 100597977: histone H2B type 1-H [K11252]
- 100598362: histone H2B type 1-O [K11252]
- 100598671: histone H2B type 1 [K11252]
- 100600196: histone H2B type 1-K-like [K11252]
- 100602956: histone H2B type W-T [K11252]
- 105740194: histone H2B type 1-A-like [K11252]
- 115837971: late histone H2B.L4 [K11252]
- 100579591: LOW QUALITY PROTEIN: uncharacterized protein LOC100579591 [K11253]
- 100583243: histone H3.3-like [K11253]
- H3-4 (100586323): histone H3.1 [K11253]
- 100586377: uncharacterized protein LOC100586377 [K11253]
- 100586706: histone H3.1-like [K11253]
- 100588055: histone H3.Y-like [K11253]
- 100591180: histone H3.3-like [K11253]
- 100592837: histone H3.3-like [K11253]
- 100592963: histone H3.3 [K11253]
- 100593400: histone H3 [K11253]
- 100593558: uncharacterized protein LOC100593558 isoform X1 [K11253]
- 100593825: histone H3.3-like [K11253]
- 100596300: uncharacterized protein LOC100596300 isoform X1 [K11253]
- 100596554: histone H3.1 isoform X1 [K11253]
- 100597637: histone H3.1 [K11253]
- 100598327: histone H3 [K11253]
- 100599068: histone H3.3 [K11253]
- 100599917: histone H3.Y-like [K11253]
- 100600166: uncharacterized protein LOC100600166 [K11253]
- 100603183: histone H3.3 [K11253]
- 100604763: uncharacterized protein LOC100604763 [K11253]
- 100605093: histone H3.3-like [K11253]
- 100607088: histone H3.3 [K11253]
- 105737520: LOW QUALITY PROTEIN: uncharacterized protein LOC105737520 [K11253]
- 115832466: histone H3.1 [K11253]
- 115833871: histone H3.Y-like [K11253]
- 115835452: histone H3.Y [K11253]
- 115837633: histone H3 [K11253]
- 100588092: histone H4 [K11254]
- 100593725: histone H4 [K11254]
- 100596893: histone H3.1-like [K11254]
- 100597440: histone H4 [K11254]
- 115832468: histone H4 [K11254]
- HAT1 (100598934): histone acetyltransferase type B catalytic subunit [K11303; EC 2.3.1.48]
- HDAC3 (100596866): histone deacetylase 3 isoform X1 [K11404; EC 3.5.1.98]
- HDAC8 (100587031): histone deacetylase 8 isoform X1 [K11405; EC 3.5.1.98]
- HDAC4 (100581124): histone deacetylase 4 isoform X1 [K11406; EC 3.5.1.98]
- HDAC5 (100585277): histone deacetylase 5 isoform X1 [K11406; EC 3.5.1.98]
- HDAC6 (100589125): histone deacetylase 6 isoform X1 [K11407; EC 3.5.1.98]
- HDAC7 (100591451): histone deacetylase 7 isoform X1 [K11408; EC 3.5.1.98]
- HDAC9 (100606143): histone deacetylase 9 isoform X9 [K11409; EC 3.5.1.98]
- HDAC11 (100587160): histone deacetylase 11 isoform X1 [K11418; EC 3.5.1.98]
- SLC29A2 (100583653): equilibrative nucleoside transporter 2 isoform X1 [K15014]
- SLC29A1 (100590296): equilibrative nucleoside transporter 1 isoform X4 [K15014]
- SLC29A3 (100590779): equilibrative nucleoside transporter 3 [K15014]
- PPP1R1B (100600218): protein phosphatase 1 regulatory subunit 1B [K15494]
- PDYN (100593037): proenkephalin-B [K15840]
- PKIA (100605448): cAMP-dependent protein kinase inhibitor alpha [K15985]
- SHC2 (100591489): SHC-transforming protein 2 isoform X1 [K17447]
- SHC3 (100589484): SHC-transforming protein 3 isoform X3 [K17448]
- SHC4 (100591644): SHC-transforming protein 4 [K17449]
- HDAC10 (100588704): polyamine deacetylase HDAC10 isoform X1 [K18671; EC 3.5.1.98]
